Organism: Alloyangia pacifica. Proteins placed by automatic annotation (unreviewed entries).

Sub-pathway: D-ribose 5-phosphate from D-ribulose 5-phosphate (non-oxidative stage)
Step 1 of 1: ribose-5-phosphate isomerase (EC 5.3.1.6). Genes: rpiA (SAMN04488050_10152, A0A1I6NT53)
  aldehydo-D-ribose 5-phosphate = D-ribulose 5-phosphate [RHEA:14657]

Sub-pathway: D-glyceraldehyde 3-phosphate and beta-D-fructose 6-phosphate from D-ribose 5-phosphate and D-xylulose 5-phosphate (non-oxidative stage)
Step 2 of 3: transaldolase (EC 2.2.1.2). Genes: tal (SAMN04488050_104286, A0A1I6SD80)
  D-sedoheptulose 7-phosphate + D-glyceraldehyde 3-phosphate = D-erythrose 4-phosphate + beta-D-fructose 6-phosphate [RHEA:17053]

Sub-pathway: D-ribulose 5-phosphate from D-glucose 6-phosphate (oxidative stage)
Step 1 of 3: glucose-6-phosphate dehydrogenase (NADP(+)) (EC 1.1.1.49); glucose-6-phosphate dehydrogenase [NAD(P)(+)] (EC 1.1.1.363). Genes: zwf (SAMN04488050_101635, A0A1I6PMF4)
  D-glucose 6-phosphate + NADP(+) = 6-phospho-D-glucono-1,5-lactone + NADPH + H(+) [RHEA:15841]
Step 2 of 3: 6-phosphogluconolactonase (EC 3.1.1.31). Genes: pgl (SAMN04488050_101634, A0A1I6PLW1)
  6-phospho-D-glucono-1,5-lactone + H2O = 6-phospho-D-gluconate + H(+) [RHEA:12556]
Step 3 of 3: phosphogluconate dehydrogenase (NADP(+)-dependent, decarboxylating) (EC 1.1.1.44). Genes: SAMN04488050_11491 (A0A1I6W2N4)
  6-phospho-D-gluconate + NADP(+) = D-ribulose 5-phosphate + CO2 + NADPH [RHEA:10116]

Pathway: pentose phosphate pathway (carbohydrate degradation) in Alloyangia pacifica.
